Organism: Homo sapiens

Components:
PPM1L (Protein phosphatase 1L, UniProt Q5SGD2)
TDRD10 (Tudor domain-containing protein 10, UniProt Q5VZ19)

hu.MAP: huMAP3_00029.1
Evidence: machine learning method evidence used in automatic assertion (ECO:0008004)

Complex: Predicted complex PPM1L-TDRD10
Complex Portal accession: CPX-10587